RAB2B
Organism: Homo sapiens
Evidence: text mining, prediction, high-throughput screens or automatic expansion of pathway diagrams; not curated as such by hand
Identifier: Q8WUD1
Protein name: Ras-related protein Rab-2B

Text-mined or predicted regulation:
1. Transcription factors without a cited paper, each regulates transcription of RAB2B: CTCF [ENCODE-proximal, PAZAR, DoRothEA confidence D]; EGR1, ETS1, FOS, FOXP1, HNF4A, STAT1, TFAP2C [PAZAR, DoRothEA confidence D]